# RNA processing > RNA modification > RNA 5'-end processing > RNA-dependent RNase P complex > component RPP29/POP4

Organism: Oryza sativa Japonica Group
Source: MapMan bin assignment (MapMan store resource 541)

Genes assigned to this bin (1):
- LOC4339079 (ribonuclease MRP protein subunit POP4)

Identifier: 16.2.1.2.4
Parent bin: RNA processing > RNA modification > RNA 5'-end processing > RNA-dependent RNase P complex
